Gut microbiome atlas model msp_0064: Fatty acid biosynthesis
Organism: unclassified Bacteroidales [Alistipes] sp. CAG:435 (metagenomic species pangenome msp_0064)
46 reactions.
The model file names no subsystems; reactions are grouped by the subsystem or pathway that their identifiers have in BiGG, VMH, KEGG or MetaCyc, so a group may be only a fragment of its pathway.

1. Acetyl-CoA:carbon-dioxide ligase (ADP-forming) (rxn00533), EC 6.4.1.2
   ATP + Acetyl-CoA + H2CO3 <=> ADP + Phosphate + H+ + Malonyl-CoA  (cytosol)

2. malonyl-ACP:[acyl-carrier-protein] transferase (rxn05465), EC 2.3.1.0, 2.3.1.39, 2.3.1.85, 2.3.1.86
   Malonyl-CoA + ACP <=> CoA + Malonyl-acyl-carrierprotein-  (cytosol)

3. Octanoyl-[acyl-carrier protein]:malonyl-[acyl-carrier-protein] (rxn05343), EC 2.3.1.41, 2.3.1.85, 2.3.1.86, 2.3.1.179, 2.3.1.180
   H+ + Octanoyl-ACP + Malonyl-acyl-carrierprotein- => CO2 + 3-oxodecanoyl-acp + ACP  (cytosol)

4. (3R)-3-Hydroxydecanoyl-[acyl-carrier-protein]:NADP+ oxidoreductase (rxn05338), EC 1.1.1.100, 2.3.1.85, 2.3.1.86
   NADPH + H+ + 3-oxodecanoyl-acp => NADP + (R)-3-Hydroxydecanoyl-[acyl-carrier protein]  (cytosol)

5. (3R)-3-Hydroxybutanoyl-[acyl-carrier-protein] hydro-lyase (rxn05333), EC 2.3.1.85, 2.3.1.86, 4.2.1.58, 4.2.1.60, 4.2.1.61
   (R)-3-Hydroxydecanoyl-[acyl-carrier protein] <=> H2O + (2E)-Decenoyl-[acp]  (cytosol)

6. Decanoyl-[acyl-carrier protein]:malonyl-CoA (rxn05327), EC 1.3.1.9, 2.3.1.86
   NADH + H+ + (2E)-Decenoyl-[acp] => NAD + Decanoyl-ACP  (cytosol)

7. Decanoyl-[acyl-carrier protein]:malonyl-[acyl-carrier-protein] (rxn05348), EC 2.3.1.41, 2.3.1.85, 2.3.1.86, 2.3.1.179, 2.3.1.180
   H+ + Decanoyl-ACP + Malonyl-acyl-carrierprotein- => CO2 + 3-oxododecanoyl-acp + ACP  (cytosol)

8. (3R)-3-Hydroxydodecanoyl-[acyl-carrier-protein]:NADP+ oxidoreductase (rxn05340), EC 1.1.1.100, 2.3.1.85, 2.3.1.86
   NADPH + H+ + 3-oxododecanoyl-acp => NADP + D-3-Hydroxydodecanoyl-[acp]  (cytosol)

9. (3R)-3-Hydroxybutanoyl-[acyl-carrier-protein] hydro-lyase (rxn05331), EC 2.3.1.85, 2.3.1.86, 4.2.1.58, 4.2.1.60, 4.2.1.61
   D-3-Hydroxydodecanoyl-[acp] <=> H2O + (2E)-Dodecenoyl-[acp]  (cytosol)

10. Dodecanoyl-[acyl-carrier protein]:malonyl-CoA (rxn05324), EC 1.3.1.9, 2.3.1.86
   NADH + H+ + (2E)-Dodecenoyl-[acp] => NAD + Dodecanoyl-ACP  (cytosol)

11. dodecanoyl-[acyl-carrier-protein]:malonyl-[acyl-carrier-protein] (rxn05345), EC 2.3.1.41, 2.3.1.85, 2.3.1.86, 2.3.1.179, 2.3.1.180
   H+ + Dodecanoyl-ACP + Malonyl-acyl-carrierprotein- => CO2 + 3-oxotetradecanoyl-acp + ACP  (cytosol)

12. (3R)-3-Hydroxytetradecanoyl-[acyl-carrier-protein]:NADP+ (rxn05342), EC 1.1.1.100, 2.3.1.85, 2.3.1.86
   NADPH + H+ + 3-oxotetradecanoyl-acp => NADP + HMA  (cytosol)

13. (3R)-3-Hydroxypalmitoyl-[acyl-carrier-protein] hydro-lyase (rxn05335), EC 2.3.1.85, 2.3.1.86, 4.2.1.61
   HMA <=> H2O + (2E)-Tetradecenoyl-[acp]  (cytosol)

14. Tetradecanoyl-[acyl-carrier protein]:malonyl-CoA (rxn05323), EC 1.3.1.9, 2.3.1.86
   NADH + H+ + (2E)-Tetradecenoyl-[acp] => NAD + Myristoyl-ACP  (cytosol)

15. Tetradecanoyl-[acyl-carrier protein]:malonyl-[acyl-carrier-protein] (rxn05344), EC 2.3.1.41, 2.3.1.85, 2.3.1.86, 2.3.1.179, 2.3.1.180
   H+ + Myristoyl-ACP + Malonyl-acyl-carrierprotein- => CO2 + 3-oxohexadecanoyl-acp + ACP  (cytosol)

16. (3R)-3-Hydroxypalmitoyl-[acyl-carrier-protein]:NADP+ oxidoreductase (rxn05336), EC 1.1.1.100, 2.3.1.85, 2.3.1.86
   NADPH + H+ + 3-oxohexadecanoyl-acp => NADP + R-3-hydroxypalmitoyl-acyl-carrierprotein-  (cytosol)

17. (3R)-3-Hydroxypalmitoyl-[acyl-carrier-protein] hydro-lyase (rxn05332), EC 2.3.1.85, 2.3.1.86, 4.2.1.61
   R-3-hydroxypalmitoyl-acyl-carrierprotein- <=> H2O + (2E)-Hexadecenoyl-[acp]  (cytosol)

18. Hexadecanoyl-[acyl-carrier protein]:malonyl-CoA (rxn05328), EC 1.3.1.9, 2.3.1.86
   NADH + H+ + (2E)-Hexadecenoyl-[acp] => NAD + hexadecanoyl-acp  (cytosol)

19. Hexadecanoyl-[acyl-carrier protein:malonyl-CoA (rxn05354), EC 1.3.1.10, 2.3.1.85
   NADPH + H+ + (2E)-Hexadecenoyl-[acp] => NADP + hexadecanoyl-acp  (cytosol)

20. Tetradecanoyl-[acyl-carrier protein]:malonyl-CoA (rxn05351), EC 1.3.1.10, 2.3.1.85
   NADPH + H+ + (2E)-Tetradecenoyl-[acp] => NADP + Myristoyl-ACP  (cytosol)

21. Dodecanoyl-[acyl-carrier-protein] hydrolase (rxn06556), EC 3.1.2.21, 3.1.2.14
   H2O + Dodecanoyl-ACP => H+ + ddca + ACP  (cytosol)

22. Dodecanoyl-[acyl-carrier protein]: malonyl-CoA (rxn05355), EC 1.3.1.10, 2.3.1.85
   NADPH + H+ + (2E)-Dodecenoyl-[acp] => NADP + Dodecanoyl-ACP  (cytosol)

23. fatty-acyl-ACP hydrolase (rxn08433), EC 3.1.2.14, 3.1.2.-
   H2O + Decanoyl-ACP => H+ + Decanoate + ACP  (cytosol)

24. Decanoyl-[acyl-carrier protein]:malonyl-CoA (rxn05356), EC 1.3.1.10, 2.3.1.85
   NADPH + H+ + (2E)-Decenoyl-[acp] => NADP + Decanoyl-ACP  (cytosol)

25. butyryl-[acyl-carrier protein]:malonyl-[acyl-carrier-protein] (rxn05346), EC 2.3.1.41, 2.3.1.85, 2.3.1.86, 2.3.1.179, 2.3.1.180
   H+ + Butyryl-ACP + Malonyl-acyl-carrierprotein- => CO2 + 3-Oxohexanoyl-[acp] + ACP  (cytosol)

26. (3R)-3-Hydroxyhexanoyl-[acyl-carrier-protein]:NADP+ oxidoreductase (rxn05337), EC 1.1.1.100, 2.3.1.85, 2.3.1.86
   NADPH + H+ + 3-Oxohexanoyl-[acp] => NADP + D-3-Hydroxyhexanoyl-[acp]  (cytosol)

27. (3R)-3-Hydroxybutanoyl-[acyl-carrier-protein] hydro-lyase (rxn05330), EC 2.3.1.85, 2.3.1.86, 4.2.1.58
   D-3-Hydroxyhexanoyl-[acp] <=> H2O + (2E)-Hexenoyl-[acp]  (cytosol)

28. Hexanoyl-[acyl-carrier protein]:malonyl-CoA (rxn05326), EC 1.3.1.9, 2.3.1.86
   NADH + H+ + (2E)-Hexenoyl-[acp] => NAD + Hexanoyl-ACP  (cytosol)

29. hexanoyl-[acyl-carrier protein]:malonyl-[acyl-carrier-protein] (rxn05350), EC 2.3.1.41, 2.3.1.85, 2.3.1.86, 2.3.1.179, 2.3.1.180
   H+ + Hexanoyl-ACP + Malonyl-acyl-carrierprotein- => CO2 + 3-oxooctanoyl-acp + ACP  (cytosol)

30. (3R)-3-Hydroxyoctanoyl-[acyl-carrier-protein]:NADP+ oxidoreductase (rxn05341), EC 1.1.1.100, 2.3.1.85, 2.3.1.86
   NADPH + H+ + 3-oxooctanoyl-acp => NADP + (R)-3-Hydroxyoctanoyl-[acyl-carrier protein]  (cytosol)

31. (3R)-3-Hydroxybutanoyl-[acyl-carrier-protein] hydro-lyase (rxn05334), EC 2.3.1.85, 2.3.1.86, 4.2.1.58, 4.2.1.59, 4.2.1.61
   (R)-3-Hydroxyoctanoyl-[acyl-carrier protein] <=> H2O + (2E)-Octenoyl-[acp]  (cytosol)

32. Octanoyl-[acyl-carrier protein]:malonyl-CoA (rxn05325), EC 1.3.1.9, 2.3.1.86
   NADH + H+ + (2E)-Octenoyl-[acp] => NAD + Octanoyl-ACP  (cytosol)

33. fatty-acyl-ACP hydrolase (rxn08438), EC 3.1.2.14, 3.1.2.-
   H2O + Octanoyl-ACP => H+ + octanoate + ACP  (cytosol)

34. Octanoyl-[acyl-carrier protein]:malonyl-CoA (rxn05352), EC 1.3.1.10, 2.3.1.85
   NADPH + H+ + (2E)-Octenoyl-[acp] => NADP + Octanoyl-ACP  (cytosol)

35. Hexanoyl-[acyl-carrier protein]:oxoacyl- and enoyl-reducing and (rxn05357), EC 1.3.1.10, 2.3.1.85
   NADPH + H+ + (2E)-Hexenoyl-[acp] => NADP + Hexanoyl-ACP  (cytosol)

36. Acyl-[acyl-carrier-protein]:malonyl-[acyl-carrier-protein] (rxn05347), EC 2.3.1.41, 2.3.1.85, 2.3.1.86, 2.3.1.179, 2.3.1.180
   H+ + Malonyl-acyl-carrierprotein- + Acetyl-ACP => CO2 + Acetoacetyl-ACP + ACP  (cytosol)

37. (3R)-3-Hydroxybutanoyl-[acyl-carrier protein]:NADP+ oxidoreductase (rxn05339), EC 1.1.1.100, 2.3.1.85, 2.3.1.86
   NADP + (R)-3-Hydroxybutanoyl-[acyl-carrier protein] <=> NADPH + H+ + Acetoacetyl-ACP  (cytosol)

38. Palmitate:CoA ligase (AMP-forming) (rxn00947), EC 6.2.1.3
   ATP + CoA + H+ + Palmitate => PPi + AMP + Palmitoyl-CoA  (cytosol)

39. (3R)-3-Hydroxybutanoyl-[acyl-carrier-protein] hydro-lyase (rxn05329), EC 4.2.1.58
   (R)-3-Hydroxybutanoyl-[acyl-carrier protein] <=> H2O + But-2-enoyl-[acyl-carrier protein]  (cytosol)

40. Butyryl-[acyl-carrier protein]:malonyl-CoA (rxn05322), EC 1.3.1.9, 2.3.1.86
   NADH + H+ + But-2-enoyl-[acyl-carrier protein] => NAD + Butyryl-ACP  (cytosol)

41. Butyryl-[acyl-carrier protein]:malonyl-CoA (rxn05353), EC 1.3.1.10
   NADPH + H+ + But-2-enoyl-[acyl-carrier protein] => NADP + Butyryl-ACP  (cytosol)

42. Oleoyl-[acyl-carrier-protein] hydrolase (rxn06251), EC 3.1.2.14
   H2O + Octadecenoyl-ACP => H+ + Oleate + ACP  (cytosol)

43. 3oxoacyl-acp reductase (c18:0) (rxn07577), EC 1.1.1.100
   NADPH + H+ + 3-Oxostearoyl-[acp] => NADP + 3-Hydroxystearoyl-[acp]  (cytosol)

44. 3hydroxyacyl-acp dehydratase (c18:0) (rxn07578), EC 4.2.1.-
   H2O + (2E)-Octadecenoyl-[acp] => 3-Hydroxystearoyl-[acp]  (cytosol)

45. rxn07579, EC 1.3.1.-
   NADH + H+ + (2E)-Octadecenoyl-[acp] => NAD + Stearoyl-[acyl-carrier protein]  (cytosol)

46. fatty-acyl-ACP hydrolase (rxn09456), EC 3.1.2.14
   H2O + Octadecanoyl-ACP => H+ + ocdca + ACP  (cytosol)